# Carbon fixation in photosynthetic organisms - Colwellia psychrerythraea
KEGG pathway cps00710
Organism: Colwellia psychrerythraea (Prokaryotes > Bacteria > other Gammaproteobacteria > Colwellia)
Derived from the reference map by orthology, which does not show that the pathway is active here.
Class: Metabolism > Energy metabolism

Reductive pentose phosphate cycle (Calvin cycle) (module M00165, partly present)
(1) CO2 + D-Ribulose 1,5-bisphosphate => 3-Phospho-D-glycerate. Reaction R00024. No gene is listed for this step.
(2) 3-Phospho-D-glycerate => 3-Phospho-D-glyceroyl phosphate. ATP + 3-Phospho-D-glycerate <=> ADP + 3-Phospho-D-glyceroyl phosphate (R01512, EC 2.7.2.3). Catalysed by phosphoglycerate kinase: pgk (CPS_3874).
(3) 3-Phospho-D-glyceroyl phosphate => D-Glyceraldehyde 3-phosphate. D-Glyceraldehyde 3-phosphate + Orthophosphate + NAD+ <=> 3-Phospho-D-glyceroyl phosphate + NADH + H+ (R01061, EC 1.2.1.12). Catalysed by glyceraldehyde 3-phosphate dehydrogenase (phosphorylating): gap1 (CPS_2340), gap2 (CPS_2344).
(4) D-Glyceraldehyde 3-phosphate <=> Glycerone phosphate (R01015, EC 5.3.1.1). Catalysed by triosephosphate isomerase (TIM): tpiA (CPS_3448).
(5) D-Glyceraldehyde 3-phosphate + Glycerone phosphate => D-Fructose 1,6-bisphosphate. D-Fructose 1,6-bisphosphate <=> Glycerone phosphate + D-Glyceraldehyde 3-phosphate (R01068, EC 4.1.2.13). Catalysed by fructose-bisphosphate aldolase, class II: fba (CPS_3876).
(6) D-Fructose 1,6-bisphosphate => D-Fructose 6-phosphate. D-Fructose 1,6-bisphosphate + H2O <=> D-Fructose 6-phosphate + Orthophosphate (R00762, EC 3.1.3.11). Catalysed by fructose-1,6-bisphosphatase I: fbp (CPS_4614).
(7) D-Fructose 6-phosphate + D-Glyceraldehyde 3-phosphate <=> D-Erythrose 4-phosphate + D-Xylulose 5-phosphate (R01067, EC 2.2.1.1). Catalysed by transketolase: tkt (CPS_3872).
(8) D-Erythrose 4-phosphate + Glycerone phosphate => Sedoheptulose 1,7-bisphosphate. Sedoheptulose 1,7-bisphosphate <=> Glycerone phosphate + D-Erythrose 4-phosphate (R01829, EC 4.1.2.13). Catalysed by fructose-bisphosphate aldolase, class II: fba.
(9) From the product of step 7: D-Erythrose 4-phosphate + D-Fructose 6-phosphate => Sedoheptulose 7-phosphate + D-Glyceraldehyde 3-phosphate. Sedoheptulose 7-phosphate + D-Glyceraldehyde 3-phosphate <=> D-Erythrose 4-phosphate + D-Fructose 6-phosphate (R08575, EC 2.2.1.2). Catalysed by transaldolase: tal (CPS_4104).
(10) From the product of step 8: Sedoheptulose 1,7-bisphosphate => Sedoheptulose 7-phosphate. Reaction R01845. No gene is listed for this step.
(11) Sedoheptulose 7-phosphate + D-Glyceraldehyde 3-phosphate <=> D-Ribose 5-phosphate + D-Xylulose 5-phosphate (R01641, EC 2.2.1.1). Catalysed by transketolase: tkt.
(12) D-Ribose 5-phosphate <=> D-Ribulose 5-phosphate (R01056, EC 5.3.1.6). Catalysed by ribose 5-phosphate isomerase A: rpiA (CPS_1545).
(13) From the product of step 11: D-Xylulose 5-phosphate => D-Ribulose 5-phosphate. D-Ribulose 5-phosphate <=> D-Xylulose 5-phosphate (R01529, EC 5.1.3.1). Catalysed by ribulose-phosphate 3-epimerase: rpe (CPS_0479).
(14) D-Ribulose 5-phosphate => D-Ribulose 1,5-bisphosphate. ATP + D-Ribulose 5-phosphate <=> ADP + D-Ribulose 1,5-bisphosphate (R01523, EC 2.7.1.19). Catalysed by phosphoribulokinase: prkB (CPS_0628).

Further reactions
Oxaloacetate => (S)-Malate. (S)-Malate + NAD+ <=> Oxaloacetate + NADH + H+ (R00342, EC 1.1.1.37). Catalysed by malate dehydrogenase: mdh (CPS_4514).
Oxaloacetate => Phosphoenolpyruvate. ATP + Oxaloacetate <=> ADP + Phosphoenolpyruvate + CO2 (R00341, EC 4.1.1.49). Catalysed by phosphoenolpyruvate carboxykinase (ATP): pckA (CPS_4595).
(S)-Malate <=> Pyruvate + CO2. (S)-Malate + NADP+ <=> Pyruvate + CO2 + NADPH + H+ (R00216, EC 1.1.1.40). Catalysed by malate dehydrogenase (oxaloacetate-decarboxylating)(NADP+): CPS_0331, CPS_2051, CPS_4881.
